Pathway: O-Antigen nucleotide sugar biosynthesis - Aeromonas mytilicola subsp. aquatica
KEGG pathway amyq00541
Organism: Aeromonas mytilicola subsp. aquatica (Prokaryotes > Bacteria > other Gammaproteobacteria > Aeromonas)
Derived from the reference map by orthology, which does not show that the pathway is active here.
Only part of this genome's gene assignments is listed here.
Class: Metabolism > Glycan biosynthesis and metabolism

## ADP-LDmanHep biosynthesis, sedoheptulose-7P => ADP-LDmanHep (module M00064, complete in this genome)
1) Sedoheptulose 7-phosphate <=> D-glycero-beta-D-manno-Heptose 7-phosphate (R05645, EC 5.3.1.28). Catalysed by D-sedoheptulose 7-phosphate isomerase: lpcA (ACFWHB_14400).
2) D-glycero-beta-D-manno-Heptose 7-phosphate => D-glycero-beta-D-manno-Heptose 1,7-bisphosphate. ATP + D-glycero-beta-D-manno-Heptose 7-phosphate <=> ADP + D-glycero-beta-D-manno-Heptose 1,7-bisphosphate (R05646, EC 2.7.1.167). Catalysed by D-beta-D-heptose 7-phosphate kinase / D-beta-D-heptose 1-phosphate adenosyltransferase: hldE (ACFWHB_19085).
3) D-glycero-beta-D-manno-Heptose 1,7-bisphosphate => D-glycero-beta-D-manno-Heptose 1-phosphate. D-glycero-beta-D-manno-Heptose 1,7-bisphosphate + H2O <=> D-glycero-beta-D-manno-Heptose 1-phosphate + Orthophosphate (R05647, EC 3.1.3.82). Catalysed by D-glycero-D-manno-heptose 1,7-bisphosphate phosphatase: gmhB (ACFWHB_19895).
4) D-glycero-beta-D-manno-Heptose 1-phosphate => ADP-D-glycero-beta-D-manno-heptose. ATP + D-glycero-beta-D-manno-Heptose 1-phosphate <=> Diphosphate + ADP-D-glycero-beta-D-manno-heptose (R05644, EC 2.7.7.70). Catalysed by D-beta-D-heptose 7-phosphate kinase / D-beta-D-heptose 1-phosphate adenosyltransferase: hldE.
5) ADP-D-glycero-beta-D-manno-heptose <=> ADP-L-glycero-beta-D-manno-heptose (R05176, EC 5.1.3.20). Catalysed by ADP-L-glycero-D-manno-heptose 6-epimerase: rfaD (ACFWHB_00415).

## CMP-KDO biosynthesis, ribulose-5P => CMP-KDO (module M00063, complete in this genome)
1) D-Ribulose 5-phosphate <=> D-Arabinose 5-phosphate. Reaction R01530.
2) D-Arabinose 5-phosphate => 3-Deoxy-D-manno-octulosonate 8-phosphate. 3-Deoxy-D-manno-octulosonate 8-phosphate + Orthophosphate <=> Phosphoenolpyruvate + D-Arabinose 5-phosphate + H2O (R03254, EC 2.5.1.55). Catalysed by 2-dehydro-3-deoxyphosphooctonate aldolase (KDO 8-P synthase): kdsA (ACFWHB_15570).
3) 3-Deoxy-D-manno-octulosonate 8-phosphate => 3-Deoxy-D-manno-octulosonate. 3-Deoxy-D-manno-octulosonate 8-phosphate + H2O <=> 3-Deoxy-D-manno-octulosonate + Orthophosphate (R03350, EC 3.1.3.45). Catalysed by 3-deoxy-D-manno-octulosonate 8-phosphate phosphatase (KDO 8-P phosphatase): kdsC (ACFWHB_01950).
4) 3-Deoxy-D-manno-octulosonate => CMP-3-deoxy-D-manno-octulosonate. CTP + 3-Deoxy-D-manno-octulosonate <=> Diphosphate + CMP-3-deoxy-D-manno-octulosonate (R03351, EC 2.7.7.38). Catalysed by 3-deoxy-manno-octulosonate cytidylyltransferase (CMP-KDO synthetase): kdsB (ACFWHB_07900).

## CMP-8eLeg5Ac7Ac biosynthesis, UDP-GlcNAc => CMP-8eLeg5Ac7Ac (module M01008, partly present)
1) UDP-N-acetyl-alpha-D-glucosamine => UDP-2-acetamido-2,6-dideoxy-beta-L-arabino-hexos-4-ulose. UDP-N-acetyl-alpha-D-glucosamine <=> UDP-2-acetamido-2,6-dideoxy-beta-L-arabino-hexos-4-ulose + H2O (R09697, EC 4.2.1.115). Catalysed by UDP-N-acetylglucosamine 4,6-dehydratase: ACFWHB_07100.
2) UDP-2-acetamido-2,6-dideoxy-beta-L-arabino-hexos-4-ulose => UDP-4-amino-4,6-dideoxy-N-acetyl-beta-L-idosamine. Reaction R12606.
3) UDP-4-amino-4,6-dideoxy-N-acetyl-beta-L-idosamine => UDP-2,4-diacetamido-2,4,6-trideoxy-beta-L-idose. Reaction R12561.
4) UDP-2,4-diacetamido-2,4,6-trideoxy-beta-L-idose <=> UDP-2,4-diacetamido-2,4,6-trideoxy-beta-L-gulose (R12563, EC 5.1.3.-). Catalysed by UDP-2,4-diacetamido-2,4,6-trideoxy-beta-L-idose 2-epimerase: neuC (ACFWHB_07110).
5) UDP-2,4-diacetamido-2,4,6-trideoxy-beta-L-gulose => 2,4-Diacetamido-2,4,6-trideoxy-beta-L-gulose. UDP-2,4-diacetamido-2,4,6-trideoxy-beta-L-gulose + H2O <=> 2,4-Diacetamido-2,4,6-trideoxy-beta-L-gulose + UDP (R12564, EC 3.6.1.-). Catalysed by UDP-2,4-diacetamido-2,4,6-trideoxy-beta-L-gulopyranose hydrolase / UDP-2-acetamido-4-(D-alanylamino)-2,4,6-trideoxy-alpha-D-mannopyranose hydrolase: ACFWHB_07130.
6) 2,4-Diacetamido-2,4,6-trideoxy-beta-L-gulose => 5,7-Diacetamido-3,5,7,9-tetradeoxy-L-glycero-D-galacto-non-2-ulosonic acid. 2,4-Diacetamido-2,4,6-trideoxy-beta-L-gulose + Phosphoenolpyruvate + H2O <=> 5,7-Diacetamido-3,5,7,9-tetradeoxy-L-glycero-D-galacto-non-2-ulosonic acid + Orthophosphate (R12565, EC 2.5.1.-). Catalysed by 2,4-diacetamido-2,4,6-trideoxy-beta-L-gulose transferase: neuB (ACFWHB_07115).
7) 5,7-Diacetamido-3,5,7,9-tetradeoxy-L-glycero-D-galacto-non-2-ulosonic acid => CMP-5,7-diacetamido-3,5,7,9-tetradeoxy-L-glycero-D-galacto-non-2-ulosonic acid. Reaction R12568.

## GDP-DDmanHep biosynthesis, sedoheptulose-7P => GDP-DDmanHep (module M01028, partly present)
1) Sedoheptulose 7-phosphate <=> D-glycero-alpha-D-manno-Heptose 7-phosphate (R09769, EC 5.3.1.28). Catalysed by D-sedoheptulose 7-phosphate isomerase: lpcA.
2) D-glycero-alpha-D-manno-Heptose 7-phosphate => D-glycero-alpha-D-manno-Heptose 1,7-bisphosphate. Reaction R09770.
3) D-glycero-alpha-D-manno-Heptose 1,7-bisphosphate => D-glycero-alpha-D-manno-Heptose 1-phosphate. D-glycero-alpha-D-manno-Heptose 1,7-bisphosphate + H2O <=> D-glycero-alpha-D-manno-Heptose 1-phosphate + Orthophosphate (R09771, EC 3.1.3.83). Catalysed by D-glycero-D-manno-heptose 1,7-bisphosphate phosphatase: gmhB.
4) D-glycero-alpha-D-manno-Heptose 1-phosphate => GDP-D-glycero-alpha-D-manno-heptose. Reaction R09772.

## Further reactions
- UDP-N-acetyl-alpha-D-glucosamine => UDP-2-acetamido-4-dehydro-2,6-dideoxyglucose. UDP-N-acetyl-alpha-D-glucosamine <=> UDP-2-acetamido-4-dehydro-2,6-dideoxyglucose + H2O (R10266, EC 4.2.1.135). Catalysed by UDP-N-acetylglucosamine 4,6-dehydratase: ACFWHB_07100.
- UDP-2-acetamido-4-(D-alanylamino)-2,4,6-trideoxy-alpha-D-mannopyranose => 2-Acetamido-4-(D-alanylamino)-2,4,6-trideoxy-D-mannopyranose. UDP-2-acetamido-4-(D-alanylamino)-2,4,6-trideoxy-alpha-D-mannopyranose + H2O <=> 2-Acetamido-4-(D-alanylamino)-2,4,6-trideoxy-D-mannopyranose + UDP (R12559, EC 3.6.1.-). Catalysed by UDP-2,4-diacetamido-2,4,6-trideoxy-beta-L-gulopyranose hydrolase / UDP-2-acetamido-4-(D-alanylamino)-2,4,6-trideoxy-alpha-D-mannopyranose hydrolase: ACFWHB_07130.
- dTDP-4-dehydro-beta-L-rhamnose => dTDP-L-rhamnose. dTDP-L-rhamnose + NADP+ <=> dTDP-4-dehydro-beta-L-rhamnose + NADPH + H+ (R02777, EC 1.1.1.133). Catalysed by dTDP-4-dehydrorhamnose reductase: rfbD (ACFWHB_07200).
- UDP-2-acetamido-2,6-dideoxy-beta-L-talose <=> UDP-N-acetyl-beta-L-fucosamine (R10676, EC 5.1.3.28). Catalysed by UDP-N-acetyl-L-fucosamine synthase: wecB (ACFWHB_07180).
- D-Glucose 1-phosphate <=> UDP-glucose. UTP + D-Glucose 1-phosphate <=> Diphosphate + UDP-glucose (R00289, EC 2.7.7.9). Catalysed by UTP--glucose-1-phosphate uridylyltransferase: galU (ACFWHB_17290).
- N-Acetyl-alpha-D-glucosamine 1-phosphate => UDP-N-acetyl-alpha-D-glucosamine. UTP + N-Acetyl-alpha-D-glucosamine 1-phosphate <=> Diphosphate + UDP-N-acetyl-alpha-D-glucosamine (R00416, EC 2.7.7.23). Catalysed by bifunctional UDP-N-acetylglucosamine pyrophosphorylase / glucosamine-1-phosphate N-acetyltransferase: glmU (ACFWHB_21350).

## Modules complete in this genome
- CMP-KDO biosynthesis, ribulose-5P => CMP-KDO (M00063)
- ADP-LDmanHep biosynthesis, sedoheptulose-7P => ADP-LDmanHep (M00064)
